A KEGG organism pathway
Organism: Mangrovivirga cuniculi (Prokaryotes > Bacteria > Bacteroidota > Mangrovivirga)
Derived from the reference map by orthology, which does not show that the pathway is active here.

## Reactions
* 6-Hydroxyhexanoic acid => Adipate semialdehyde. 6-Hydroxyhexanoic acid + NADP+ <=> Adipate semialdehyde + NADPH + H+ (R05231, EC 1.1.1.2). Catalysed by alcohol dehydrogenase (NADP+): DCC35_11485.
* Cyclohexane => Cyclohexanol. Cyclohexane + Oxygen + NADH + H+ <=> Cyclohexanol + NAD+ + H2O (R06945, EC 1.14.15.3). Catalysed by alkane 1-monooxygenase: DCC35_03110.

Name of this pathway: Caprolactam degradation - Mangrovivirga cuniculi
KEGG pathway fpf00930
Class: Metabolism > Xenobiotics biodegradation and metabolism
